Target: Rpl5
Organism: Mus musculus (translated from human by orthology)
Identifier: P47962
Protein name: Large ribosomal subunit protein uL18

Regulation collected from pathway and interaction resources:
Map3k14 (Mitogen-activated protein kinase kinase kinase 14) acts on Rpl5 [HINT, HPRD, PhosphoPoint, SPIKE; PMID 14743126, 14743216, 17145710]
Csnk2a1 (Casein kinase II subunit alpha) acts on Rpl5 [BioGRID, HPRD, PhosphoPoint; PMID 10491318]
Signalling regulators without a cited paper, each activates Rpl5: Eif5b, Eif6 [Wang]
Myc (Myc proto-oncogene protein) induces transcription of Rpl5 [ENCODE-proximal, RegNetwork, TFactS, TRED, DoRothEA confidence D; PMID 11085504]
Binding partners, no direction known: Csnk2b [BioGRID, HINT, HPRD, Lit-BM-17, SPIKE; PMID 8806611, 9042965, 10094392, 10491318, 11710515, 9738462, 14667819, 16713569]; Dcc [IntAct, Lit-BM-17; PMID 20434207]; Eif5a [HPRD, SPIKE; PMID 9465063, 16189514]; Hars1 [HPRD, SPIKE; PMID 8049265, 16189514]; Mdm2 [BioGRID, HINT, HPRD, IntAct, SPIKE; PMID 7935455, 8827714, 15308643, 17110929, 17373842, 21399665, 29547122, 14612427]; Pdcd4 [HINT, HPRD, Lit-BM-17, SPIKE; PMID 12054647, 35271311, 16189514]; Ppm1d [HPRD, SPIKE; PMID 7649987]; Rpl10 [HINT, Wang; PMID 25957688, 26496610, 31160784, 35271311, 35674491, 36259929, 36909531, 37020024, 37410842, 38383789]; Rpl11 [HINT, Wang; PMID 23636399, 25901680, 25957688, 27665925, 29143818, 31080011, 31160784, 32268098, 32601485, 32669547, 32680882, 32687489, 33009412, 33479117, 33961781, 35271311, 35674491, 36259929, 36302773, 36909531, 37020024, 37291423, 37410842, 37491604, 37992713, 38227611, 38383785, 38383789]; Rpl21 [HINT, Wang; PMID 23636399, 25901680, 25957688, 27665925, 29143818, 31080011, 31160784, 32268098, 32601485, 32669547, 32680882, 32687489, 33009412, 33479117, 35271311, 35674491, 36259929, 36302773, 36909531, 37020024, 37410842, 37491604, 37992713, 38227611, 38383785, 38383789]; Rpl27rt [HINT, Wang; PMID 23636399, 25957688, 29143818, 31080011, 31160784, 32268098, 32601485, 32669547, 32680882, 32687489, 33009412, 33479117, 35674491, 36259929, 36302773, 36909531, 37020024, 37410842, 37491604, 37992713, 38227611, 38383785, 38383789]; Rpl28 [HINT, Wang; PMID 33961781, 35271311]; Rpl29 [HINT, Wang; PMID 23636399, 25957688, 29143818, 31080011, 31160784, 32268098, 32601485, 32669547, 32680882, 32687489, 33009412, 33479117, 35674491, 36259929, 36302773, 36909531, 37020024, 37410842, 37491604, 37992713, 38227611, 38383785, 38383789]; Rpl30 [HINT, Wang; PMID 33961781, 35271311]; Rpl35 [HINT, Wang; PMID 33961781, 35271311]; Rpl4 [HINT, Wang; PMID 25866880, 35271311]; Rpl7a [HINT, Wang; PMID 33961781, 35271311]; Rplp0 [HINT, Wang; PMID 33961781, 35271311]; Rps23 [HINT, Wang; PMID 20434207, 35271311]; Rps7 [HINT, Wang; PMID 33961781, 35271311]; Rrp1b [HINT, IntAct; PMID 20926688, 35271311]; Surf2 [HINT, IntAct, Lit-BM-17; PMID 33961781, 35271311, 21900206, 26186194]; Tp53 [HINT, IntAct; PMID 22653443, 34591612, 35512704]; Ubb [InnateDB, Wang; PMID 24816145]; Upf2 [HPRD, SPIKE; PMID 15231747]